Peptidoglycan biosynthesis in Mesohalobacter halotolerans

Class: Cell wall biogenesis. Proteins placed by automatic annotation (unreviewed entries).

Member: D-alanine--D-alanine ligase (EC 6.3.2.4). Genes: ddl (FCN74_07040, A0A4V6ALG9)
  2 D-alanine + ATP = D-alanyl-D-alanine + ADP + phosphate + H(+) [RHEA:11224]
Member: UDP-N-acetylmuramate dehydrogenase (EC 1.3.1.98). Genes: murB (FCN74_05155, A0A4U5TSM2)
  UDP-N-acetyl-alpha-D-muramate + NADP(+) = UDP-N-acetyl-3-O-(1-carboxyvinyl)-alpha-D-glucosamine + NADPH + H(+) [RHEA:12248]
Member: glutamate racemase (EC 5.1.1.3). Genes: murI (FCN74_11930, A0A4U5TNT6)
  L-glutamate = D-glutamate [RHEA:12813]
Member: UDP-N-acetylmuramoyl-L-alanine--D-glutamate ligase (EC 6.3.2.9). Genes: murD (FCN74_04360, A0A4U5TTU1)
  UDP-N-acetyl-alpha-D-muramoyl-L-alanine + D-glutamate + ATP = UDP-N-acetyl-alpha-D-muramoyl-L-alanyl-D-glutamate + ADP + phosphate + H(+) [RHEA:16429]
Member: UDP-N-acetylglucosamine 1-carboxyvinyltransferase (EC 2.5.1.7). Genes: murA (FCN74_08695, A0A4U5TRZ5)
  phosphoenolpyruvate + UDP-N-acetyl-alpha-D-glucosamine = UDP-N-acetyl-3-O-(1-carboxyvinyl)-alpha-D-glucosamine + phosphate [RHEA:18681]
Member: UDP-N-acetylmuramate--L-alanine ligase (EC 6.3.2.8). Genes: murC (FCN74_04345, A0A4U5TU16)
  UDP-N-acetyl-alpha-D-muramate + L-alanine + ATP = UDP-N-acetyl-alpha-D-muramoyl-L-alanine + ADP + phosphate + H(+) [RHEA:23372]
Member: UDP-N-acetylmuramoyl-L-alanyl-D-glutamate--2,6-diaminopimelate ligase (EC 6.3.2.13). Genes: murE (FCN74_04370, A0A4U5TWP0)
  UDP-N-acetyl-alpha-D-muramoyl-L-alanyl-D-glutamate + meso-2,6-diaminopimelate + ATP = UDP-N-acetyl-alpha-D-muramoyl-L-alanyl-gamma-D-glutamyl-meso-2,6-diaminopimelate + ADP + phosphate + H(+) [RHEA:23676]
Member: UDP-N-acetylmuramoyl-tripeptide--D-alanyl-D-alanine ligase (EC 6.3.2.10). Genes: murF (FCN74_07700, A0A4U5TP92)
  D-alanyl-D-alanine + UDP-N-acetyl-alpha-D-muramoyl-L-alanyl-gamma-D-glutamyl-meso-2,6-diaminopimelate + ATP = UDP-N-acetyl-alpha-D-muramoyl-L-alanyl-gamma-D-glutamyl-meso-2,6-diaminopimeloyl-D-alanyl-D-alanine + ADP + phosphate + H(+) [RHEA:28374]
Member: phospho-N-acetylmuramoyl-pentapeptide-transferase (EC 2.7.8.13). Genes: mraY (FCN74_04365, A0A4U5TTF4)
  UDP-N-acetyl-alpha-D-muramoyl-L-alanyl-gamma-D-glutamyl-meso-2,6-diaminopimeloyl-D-alanyl-D-alanine + di-trans,octa-cis-undecaprenyl phosphate = di-trans,octa-cis-undecaprenyl diphospho-N-acetyl-alpha-D-muramoyl-L-alanyl-D-glutamyl-meso-2,6-diaminopimeloyl-D-alanyl-D-alanine + UMP [RHEA:28386]
Member: undecaprenyldiphospho-muramoylpentapeptide beta-N-acetylglucosaminyltransferase (EC 2.4.1.227). Genes: murG (FCN74_04350, A0A4U5TVL9)
  di-trans,octa-cis-undecaprenyl diphospho-N-acetyl-alpha-D-muramoyl-L-alanyl-D-glutamyl-meso-2,6-diaminopimeloyl-D-alanyl-D-alanine + UDP-N-acetyl-alpha-D-glucosamine = di-trans,octa-cis-undecaprenyl diphospho-[N-acetyl-alpha-D-glucosaminyl-(1->4)]-N-acetyl-alpha-D-muramoyl-L-alanyl-D-glutamyl-meso-2,6-diaminopimeloyl-D-alanyl-D-alanine + UDP + H(+) [RHEA:31227]
